Organism: Chlamydomonas reinhardtii
Source: MapMan bin assignment (PLAZA 5.0)

Genes assigned to this bin (1):
- CHLRE_01g038800v5 (uncharacterized protein)

MapMan bin: Solute transport > channels > MIP family > small basic intrinsic protein (SIP)
Identifier: 24.3.1.4
Parent bin: Solute transport > channels > MIP family
